Pathway: Polycomb repressive complex - Centruroides sculpturatus (bark scorpion)
KEGG pathway cscu03083
Organism: Centruroides sculpturatus (bark scorpion) (Eukaryotes > Animals > other Arthropods > Chelicerates)
Derived from the reference map by orthology, which does not show that the pathway is active here.
Class: Genetic Information Processing > Chromosome

## Genes
111624900: polycomb protein eed-A-like [K11462]
Su(z)12 (111639711): polycomb protein suz12-like isoform X1 [K11463]
111612787: histone-binding protein RBBP7 [K10752]
Caf1-55 (111621995): histone-binding protein RBBP4 [K10752]
111632863: histone-binding protein RBBP4-like [K10752]
Pcl (111619122): metal-response element-binding transcription factor 2-like isoform X1 [K11485]
jing (111624048): zinc finger protein AEBP2-like isoform X1 [K17452]
111635448: uncharacterized protein LOC111635448 [K11478]
111620319: ubiquitin carboxyl-terminal hydrolase BAP1-like [K08588; EC 3.4.19.12]
Asx (111639992): polycomb protein Asx-like [K11471]
sxc (111635493): UDP-N-acetylglucosamine--peptide N-acetylglucosaminyltransferase 110 kDa subunit-like [K09667; EC 2.4.1.255]
111638513: host cell factor 1-like [K14966]
111633821: transcriptional repressor protein YY1-like [K09201]
111626067: mucin-17-like [K23219]
111635775: forkhead box protein K2-like [K09404]
111636859: E3 ubiquitin-protein ligase RING2-A-like [K10695; EC 2.3.2.27]
111636864: E3 ubiquitin-protein ligase RING2-like [K10695; EC 2.3.2.27]
111637437: E3 ubiquitin-protein ligase RING2-like [K10695; EC 2.3.2.27]
111619943: polycomb complex protein BMI-1-A-like [K11459]
111642048: polycomb group protein Psc-like isoform X1 [K11459]
111613107: polycomb protein SCMH1-like isoform X1 [K11461]
eff (111614478): ubiquitin-conjugating enzyme E2-17 kDa-like [K06689; EC 2.3.2.23]
[EC:2.3.2.23]
111619423: ubiquitin-conjugating enzyme E2 D1-like [K06689; EC 2.3.2.23]
111619424: ubiquitin-conjugating enzyme E2 D1-like [K06689; EC 2.3.2.23]
111640990: ubiquitin-conjugating enzyme E2-17 kDa-like [K06689; EC 2.3.2.23]
Usp16-45 (111638592): ubiquitin carboxyl-terminal hydrolase 45-like [K11844; EC 3.4.19.12]
RYBP (111636700): RING1 and YY1-binding protein-like [K11468]
111626971: polycomb group RING finger protein 1-like [K11487]
111622110: lysine-specific demethylase 2A-like [K10276; EC 1.14.11.27]
111640562: lysine-specific demethylase 2B-like isoform X1 [K10276; EC 1.14.11.27]
111623350: uncharacterized protein LOC111623350 isoform X1 [K23215]
111614372: S-phase kinase-associated protein 1 [K03094]
111624408: S-phase kinase-associated protein 1-like [K03094]
111624434: S-phase kinase-associated protein 1-like [K03094]
111613289: ubiquitin carboxyl-terminal hydrolase 7-like [K11838; EC 3.4.19.12]
111613381: ubiquitin carboxyl-terminal hydrolase 7-like [K11838; EC 3.4.19.12]
l(3)73Ah (111628187): polycomb group RING finger protein 3-like [K11488]
111618637: casein kinase II subunit beta-like [K03115]
111618639: casein kinase II subunit beta-like [K03115]
CkIIbeta (111618640): casein kinase II subunit beta [K03115]
wap (111634201): DDB1- and CUL4-associated factor 7 [K11805]
111635331: DDB1- and CUL4-associated factor 7-like [K11805]
111635336: DDB1- and CUL4-associated factor 7-like [K11805]
111636236: uncharacterized protein LOC111636236 isoform X1 [K11805]
111632129: CREB-binding protein-like [K04498; EC 2.3.1.48]
111638244: histone acetyltransferase p300-like [K04498; EC 2.3.1.48]
Max (111625447): protein max-like isoform X1 [K04453]
111630140: lethal(3)malignant brain tumor-like protein 3 isoform X1 [K24387]
wds (111641913): WD repeat-containing protein 5 [K14963]
HDAC1 (111633693): histone deacetylase 1-like [K06067; EC 3.5.1.98]
